Terpenoid backbone biosynthesis - Amylolactobacillus amylophilus
KEGG pathway lah00900
Organism: Amylolactobacillus amylophilus (Prokaryotes > Bacteria > Bacilli > Amylolactobacillus)
The steps and any description are KEGG's general ones. This genome's genes are matched to them by orthology.
Class: Metabolism > Metabolism of terpenoids and polyketides

Terpenoids, also known as isoprenoids, are a large class of natural products consisting of isoprene (C5) units. There are two biosynthetic pathways, the mevalonate pathway and the non-mevalonate pathway or the MEP/DOXP pathway, for the terpenoid building blocks: isopentenyl diphosphate (IPP) and dimethylallyl diphosphate (DMAPP). The action of prenyltransferases then generates higher-order building blocks: geranyl diphosphate (GPP), farsenyl diphosphate (FPP), and geranylgeranyl diphosphate (GGPP), which are the precursors of monoterpenoids (C10), sesquiterpenoids (C15), and diterpenoids (C20), respectively. Condensation of these building blocks gives rise to the precursors of sterols (C30) and carotenoids (C40). The MEP/DOXP pathway is absent in higher animals and fungi, but in green plants the MEP/DOXP and mevalonate pathways co-exist in separate cellular compartments. The MEP/DOXP pathway, operating in the plastids, is responsible for the formation of essential oil monoterpenes and linalyl acetate, some sesquiterpenes, diterpenes, and carotenoids and phytol. The mevalonate pathway, operating in the cytosol, gives rise to triterpenes, sterols, and most sesquiterpenes.

C10-C20 isoprenoid biosynthesis, bacteria (module M00364, complete in this genome)
Step 1: Dimethylallyl diphosphate + Isopentenyl diphosphate => Geranyl diphosphate. Dimethylallyl diphosphate + Isopentenyl diphosphate <=> Diphosphate + Geranyl diphosphate (R01658, EC 2.5.1.1). Catalysed by geranylgeranyl diphosphate synthase, type II: LA20533_00735.
Step 2: Geranyl diphosphate + Isopentenyl diphosphate => trans,trans-Farnesyl diphosphate. Geranyl diphosphate + Isopentenyl diphosphate <=> Diphosphate + trans,trans-Farnesyl diphosphate (R02003, EC 2.5.1.10). Catalysed by geranylgeranyl diphosphate synthase, type II: LA20533_00735.
Step 3: trans,trans-Farnesyl diphosphate + Isopentenyl diphosphate => Geranylgeranyl diphosphate. trans,trans-Farnesyl diphosphate + Isopentenyl diphosphate <=> Diphosphate + Geranylgeranyl diphosphate (R02061, EC 2.5.1.29). Catalysed by geranylgeranyl diphosphate synthase, type II: LA20533_00735.

C5 isoprenoid biosynthesis, mevalonate pathway (module M00095, partly present)
Step 1: Acetyl-CoA <=> Acetoacetyl-CoA. 2 Acetyl-CoA <=> CoA + Acetoacetyl-CoA (R00238, EC 2.3.1.9). Catalysed by acetyl-CoA C-acetyltransferase: LA20533_06350.
Step 2: Acetoacetyl-CoA + Acetyl-CoA => (S)-3-Hydroxy-3-methylglutaryl-CoA. (S)-3-Hydroxy-3-methylglutaryl-CoA + CoA <=> Acetyl-CoA + H2O + Acetoacetyl-CoA (R01978, EC 2.3.3.10). Catalysed by hydroxymethylglutaryl-CoA synthase: LA20533_06360.
Step 3: (S)-3-Hydroxy-3-methylglutaryl-CoA => (R)-Mevalonate. Reaction R02082. No gene is listed for this step.
Step 4: (R)-Mevalonate => (R)-5-Phosphomevalonate. ATP + (R)-Mevalonate <=> ADP + (R)-5-Phosphomevalonate (R02245, EC 2.7.1.36). Catalysed by mevalonate kinase: LA20533_08165.
Step 5: (R)-5-Phosphomevalonate => (R)-5-Diphosphomevalonate. ATP + (R)-5-Phosphomevalonate <=> ADP + (R)-5-Diphosphomevalonate (R03245, EC 2.7.4.2). Catalysed by phosphomevalonate kinase: LA20533_08175.
Step 6: (R)-5-Diphosphomevalonate => Isopentenyl diphosphate. ATP + (R)-5-Diphosphomevalonate <=> ADP + Orthophosphate + Isopentenyl diphosphate + CO2 (R01121, EC 4.1.1.33). Catalysed by diphosphomevalonate decarboxylase: LA20533_08170.
Step 7: Isopentenyl diphosphate <=> Dimethylallyl diphosphate (R01123, EC 5.3.3.2). Catalysed by isopentenyl-diphosphate Delta-isomerase: LA20533_08180.

Further reactions
* (S)-3-Hydroxy-3-methylglutaryl-CoA <=> (R)-Mevalonate. (R)-Mevalonate + CoA + 2 NAD+ <=> (S)-3-Hydroxy-3-methylglutaryl-CoA + 2 NADH + 2 H+ (R02081, EC 1.1.1.88). Catalysed by hydroxymethylglutaryl-CoA reductase: LA20533_06355.
* trans,trans-Farnesyl diphosphate => di-trans,poly-cis-Undecaprenyl diphosphate. trans,trans-Farnesyl diphosphate + 8 Isopentenyl diphosphate <=> di-trans,poly-cis-Undecaprenyl diphosphate + 8 Diphosphate (R06447, EC 2.5.1.31). Catalysed by undecaprenyl diphosphate synthase: LA20533_00405.

Modules complete in this genome
* C10-C20 isoprenoid biosynthesis, bacteria (M00364)
